Organism: Fadolivirus FV1/VV64. Proteins placed by automatic annotation (unreviewed entries).

Other members. Genes: Fadolivirus_1_1267 (A0A7D3QV40), Fadolivirus_1_221 (A0A7D3QVM4), Fadolivirus_1_541 (A0A7D3QVW2), Fadolivirus_1_842 (A0A7D3QXA1), Fadolivirus_1_503 (A0A7D3R0T5), Fadolivirus_1_191 (A0A7D3UUP2), Fadolivirus_1_939 (A0A7D3V914)

Pathway: protein ubiquitination (protein modification) in Fadolivirus FV1/VV64.
